Gut microbiome atlas model msp_1887: Lysine biosynthesis
Organism: unclassified Sutterella (metagenomic species pangenome msp_1887)
10 reactions.
The model file names no subsystems; reactions are grouped by the subsystem or pathway that their identifiers have in BiGG, VMH, KEGG or MetaCyc, so a group may be only a fragment of its pathway.

1. L-2-Aminoadipate:2-oxoglutarate aminotransferase (rxn01423), EC 2.6.1.39
   2-Oxoglutarate + L-2-Aminoadipate <-> L-Glutamate + 2-Oxoadipate  (cytosol)

2. Acetyl-L,L-diaminopimelate aminotransferase (rxn03086), EC 2.6.1.-
   2-Oxoglutarate + N-acetyl-LL-2,6-diaminopimelate <-> L-Glutamate + L-2-Acetamido-6-oxopimelate  (cytosol)

3. Acetyl-CoA:L-2,3,4,5-tetrahydrodipicolinate N2-acetyltransferase (rxn03030), EC 2.3.1.89
   H2O + Acetyl-CoA + tetrahydrodipicolinate <-> CoA + L-2-Acetamido-6-oxopimelate  (cytosol)

4. N6-Acetyl-LL-2,6-diaminoheptanedioate amidohydrolase (rxn01972), EC 3.5.1.47
   H2O + N-acetyl-LL-2,6-diaminopimelate -> Acetate + LL-2,6-Diaminopimelate  (cytosol)

5. N-Succinyl-LL-2,6-diaminoheptanedioate amidohydrolase (rxn01973), EC 3.5.1.18
   H2O + N-Succinyl-L-2,6-diaminopimelate <-> Succinate + LL-2,6-Diaminopimelate  (cytosol)

6. LL-2,6-Diaminoheptanedioate 2-epimerase (rxn01974), EC 5.1.1.7
   LL-2,6-Diaminopimelate <-> meso-2,6-Diaminopimelate  (cytosol)

7. UDP-N-acetylmuramoyl-L-alanyl-D-glutamate:meso-2,6- (rxn02011), EC 6.3.2.13
   ATP + meso-2,6-Diaminopimelate + UDP-N-acetylmuramoyl-L-alanyl-D-glutamate -> ADP + Phosphate + H+ + UDP-N-acetylmuramoyl-L-alanyl-D-gamma-glutamyl-meso-2-6-diaminopimelate  (cytosol)

8. UDP-N-acetylmuramoyl-L-alanyl-D-glutamyl-meso-2,6- (rxn03164), EC 6.3.2.10, 6.3.2.15
   ATP + Ala-Ala + UDP-N-acetylmuramoyl-L-alanyl-D-gamma-glutamyl-meso-2-6-diaminopimelate -> ADP + Phosphate + H+ + UDP-N-acetylmuramoyl-L-alanyl-D-glutamyl-6-carboxy-L-lysyl-D-alanyl- D-alanine  (cytosol)

9. LL-2,6-diaminoheptanedioate:2-oxoglutarate aminotransferase (rxn07441), EC 2.6.1.83
   2-Oxoglutarate + LL-2,6-Diaminopimelate -> H2O + L-Glutamate + H+ + tetrahydrodipicolinate  (cytosol)

10. 2,3,4,5-Tetrahydrodipicolinate:NADP+ oxidoreductase (rxn02929), EC 1.3.1.26
   NADP + tetrahydrodipicolinate <-> NADPH + H+ + Dihydrodipicolinate  (cytosol)